RNA processing > pre-mRNA splicing > U12-type-intron-specific minor spliceosome > U11 small nuclear ribonucleoprotein particle (snRNP)
Ceratophyllum demersum, MapMan bin assignment (PLAZA 5.0)

Identifier: 16.2.4.1
Parent bin: RNA processing > pre-mRNA splicing > U12-type-intron-specific minor spliceosome
Child terms with annotated genes: RNA processing > pre-mRNA splicing > U12-type-intron-specific minor spliceosome > U11 small nuclear ribonucleoprotein particle (snRNP) > protein factor (U11-35K) (1); RNA processing > pre-mRNA splicing > U12-type-intron-specific minor spliceosome > U11 small nuclear ribonucleoprotein particle (snRNP) > protein factor (U11-48K) (2); RNA processing > pre-mRNA splicing > U12-type-intron-specific minor spliceosome > U11 small nuclear ribonucleoprotein particle (snRNP) > protein factor (U11-59K) (1)

RNA processing > pre-mRNA splicing > U12-type-intron-specific minor spliceosome > U11 small nuclear ribonucleoprotein particle (snRNP) > protein factor (U11-35K) (1):
CDE02G0576

RNA processing > pre-mRNA splicing > U12-type-intron-specific minor spliceosome > U11 small nuclear ribonucleoprotein particle (snRNP) > protein factor (U11-48K) (2):
CDE05G2869, CDE05G3203

RNA processing > pre-mRNA splicing > U12-type-intron-specific minor spliceosome > U11 small nuclear ribonucleoprotein particle (snRNP) > protein factor (U11-59K) (1):
CDE09G0708
